Organism: Anthoceros agrestis
Source: MapMan bin assignment (PLAZA 5.0)

Genes assigned to this bin (1):
- AagrBONN_evm.TU.Sc2ySwM_368.2425

MapMan bin: Cell cycle organisation > mitosis and meiosis > meiotic recombination > meiotic exit > meiotic exit regulator (MS5/TDM1)
Identifier: 13.3.5.6.1
Parent bin: Cell cycle organisation > mitosis and meiosis > meiotic recombination > meiotic exit
